maker-scaffold02908-augustus-gene-0.24 targets (part 5 of 6)
Castanea mollissima, PlantRegMap

Genes with the motif in their promoter, continued:
maker-scaffold03260-augustus-gene-0.21, maker-scaffold03260-snap-gene-0.24, maker-scaffold03267-snap-gene-0.18, maker-scaffold03269-augustus-gene-0.15, maker-scaffold03277-snap-gene-0.26, maker-scaffold03280-augustus-gene-0.36, maker-scaffold03284-augustus-gene-0.19, maker-scaffold03289-augustus-gene-0.33, maker-scaffold03290-snap-gene-0.24, maker-scaffold03304-snap-gene-0.33, maker-scaffold03308-snap-gene-0.26, maker-scaffold03309-snap-gene-0.30, maker-scaffold03324-augustus-gene-0.20, maker-scaffold03337-augustus-gene-0.13, maker-scaffold03337-augustus-gene-0.14, maker-scaffold03338-snap-gene-0.20, maker-scaffold03339-snap-gene-0.18, maker-scaffold03354-snap-gene-0.28, maker-scaffold03370-snap-gene-0.28, maker-scaffold03375-augustus-gene-0.14, maker-scaffold03390-snap-gene-0.29, maker-scaffold03400-augustus-gene-0.10, maker-scaffold03404-snap-gene-0.31, maker-scaffold03404-snap-gene-0.34, maker-scaffold03404-snap-gene-0.36,
maker-scaffold03439-augustus-gene-0.15, maker-scaffold03443-augustus-gene-0.17, maker-scaffold03465-snap-gene-0.20, maker-scaffold03472-augustus-gene-0.14, maker-scaffold03475-snap-gene-0.21, maker-scaffold03490-snap-gene-0.25, maker-scaffold03493-snap-gene-0.17, maker-scaffold03494-augustus-gene-0.15, maker-scaffold03506-augustus-gene-0.17, maker-scaffold03509-augustus-gene-0.23, maker-scaffold03518-snap-gene-0.22, maker-scaffold03524-augustus-gene-0.22, maker-scaffold03526-augustus-gene-0.20, maker-scaffold03527-snap-gene-0.23, maker-scaffold03535-snap-gene-0.27, maker-scaffold03541-augustus-gene-0.16, maker-scaffold03546-snap-gene-0.26, maker-scaffold03548-snap-gene-0.18, maker-scaffold03555-snap-gene-0.17, maker-scaffold03570-augustus-gene-0.12, maker-scaffold03577-snap-gene-0.23, maker-scaffold03579-augustus-gene-0.17, maker-scaffold03580-snap-gene-0.26, maker-scaffold03592-snap-gene-0.25, maker-scaffold03602-snap-gene-0.19,
maker-scaffold03617-snap-gene-0.15, maker-scaffold03620-augustus-gene-0.13, maker-scaffold03622-snap-gene-0.27, maker-scaffold03622-snap-gene-0.28, maker-scaffold03624-augustus-gene-0.16, maker-scaffold03627-augustus-gene-0.13, maker-scaffold03639-augustus-gene-0.18, maker-scaffold03644-augustus-gene-0.21, maker-scaffold03647-augustus-gene-0.24, maker-scaffold03659-augustus-gene-0.18, maker-scaffold03661-augustus-gene-0.24, maker-scaffold03692-augustus-gene-0.7, maker-scaffold03696-snap-gene-0.19, maker-scaffold03701-snap-gene-0.13, maker-scaffold03724-augustus-gene-0.22, maker-scaffold03760-augustus-gene-0.14, maker-scaffold03775-augustus-gene-0.15, maker-scaffold03781-augustus-gene-0.19, maker-scaffold03790-snap-gene-0.27, maker-scaffold03809-augustus-gene-0.15, maker-scaffold03811-snap-gene-0.26, maker-scaffold03816-snap-gene-0.31, maker-scaffold03830-augustus-gene-0.16, maker-scaffold03834-snap-gene-0.16, maker-scaffold03840-snap-gene-0.21,
maker-scaffold03845-augustus-gene-0.18, maker-scaffold03846-augustus-gene-0.23, maker-scaffold03853-augustus-gene-0.25, maker-scaffold03853-snap-gene-0.27, maker-scaffold03868-snap-gene-0.15, maker-scaffold03869-snap-gene-0.37, maker-scaffold03876-augustus-gene-0.22, maker-scaffold03877-augustus-gene-0.17, maker-scaffold03880-snap-gene-0.33, maker-scaffold03892-snap-gene-0.25, maker-scaffold03892-snap-gene-0.28, maker-scaffold03899-snap-gene-0.23, maker-scaffold03927-augustus-gene-0.14, maker-scaffold03963-snap-gene-0.21, maker-scaffold03967-snap-gene-0.20, maker-scaffold03977-augustus-gene-0.8, maker-scaffold03986-snap-gene-0.12, maker-scaffold03991-augustus-gene-0.19, maker-scaffold04001-snap-gene-0.19, maker-scaffold04009-snap-gene-0.9, maker-scaffold04013-augustus-gene-0.25, maker-scaffold04044-snap-gene-0.23, maker-scaffold04054-snap-gene-0.16, maker-scaffold04055-augustus-gene-0.18, maker-scaffold04059-snap-gene-0.17,
maker-scaffold04061-augustus-gene-0.8, maker-scaffold04072-augustus-gene-0.16, maker-scaffold04079-snap-gene-0.21, maker-scaffold04080-snap-gene-0.14, maker-scaffold04090-augustus-gene-0.12, maker-scaffold04094-augustus-gene-0.12, maker-scaffold04097-augustus-gene-0.20, maker-scaffold04113-augustus-gene-0.9, maker-scaffold04119-augustus-gene-0.17, maker-scaffold04119-snap-gene-0.20, maker-scaffold04135-augustus-gene-0.9, maker-scaffold04137-snap-gene-0.21, maker-scaffold04141-augustus-gene-0.7, maker-scaffold04146-augustus-gene-0.20, maker-scaffold04154-snap-gene-0.20, maker-scaffold04183-augustus-gene-0.20, maker-scaffold04189-snap-gene-0.19, maker-scaffold04206-snap-gene-0.33, maker-scaffold04213-snap-gene-0.19, maker-scaffold04215-snap-gene-0.18, maker-scaffold04222-augustus-gene-0.12, maker-scaffold04226-snap-gene-0.27, maker-scaffold04232-snap-gene-0.24, maker-scaffold04232-snap-gene-0.25, maker-scaffold04234-augustus-gene-0.14,
maker-scaffold04241-snap-gene-0.21, maker-scaffold04251-snap-gene-0.20, maker-scaffold04252-augustus-gene-0.10, maker-scaffold04252-augustus-gene-0.9, maker-scaffold04258-snap-gene-0.19, maker-scaffold04266-augustus-gene-0.11, maker-scaffold04274-snap-gene-0.25, maker-scaffold04276-snap-gene-0.23, maker-scaffold04276-snap-gene-0.25, maker-scaffold04280-augustus-gene-0.28, maker-scaffold04308-augustus-gene-0.16, maker-scaffold04364-augustus-gene-0.23, maker-scaffold04392-augustus-gene-0.13, maker-scaffold04404-snap-gene-0.16, maker-scaffold04405-snap-gene-0.24, maker-scaffold04422-snap-gene-0.36, maker-scaffold04425-augustus-gene-0.12, maker-scaffold04447-augustus-gene-0.8, maker-scaffold04448-augustus-gene-0.11, maker-scaffold04453-augustus-gene-0.15, maker-scaffold04455-snap-gene-0.25, maker-scaffold04471-augustus-gene-0.9, maker-scaffold04472-augustus-gene-0.14, maker-scaffold04481-snap-gene-0.18, maker-scaffold04482-augustus-gene-0.14,
maker-scaffold04500-snap-gene-0.20, maker-scaffold04502-snap-gene-0.30, maker-scaffold04510-snap-gene-0.17, maker-scaffold04519-snap-gene-0.18, maker-scaffold04526-augustus-gene-0.19, maker-scaffold04530-augustus-gene-0.14, maker-scaffold04550-snap-gene-0.21, maker-scaffold04558-augustus-gene-0.8, maker-scaffold04574-augustus-gene-0.13, maker-scaffold04594-augustus-gene-0.23, maker-scaffold04595-augustus-gene-0.20, maker-scaffold04613-augustus-gene-0.16, maker-scaffold04613-snap-gene-0.19, maker-scaffold04622-augustus-gene-0.20, maker-scaffold04624-augustus-gene-0.18, maker-scaffold04625-augustus-gene-0.19, maker-scaffold04629-snap-gene-0.18, maker-scaffold04649-augustus-gene-0.19, maker-scaffold04662-augustus-gene-0.23, maker-scaffold04670-snap-gene-0.19, maker-scaffold04679-snap-gene-0.21, maker-scaffold04694-snap-gene-0.21, maker-scaffold04699-snap-gene-0.13, maker-scaffold04724-snap-gene-0.22, maker-scaffold04732-augustus-gene-0.13,
maker-scaffold04734-snap-gene-0.9, maker-scaffold04758-snap-gene-0.15, maker-scaffold04765-augustus-gene-0.10, maker-scaffold04765-snap-gene-0.14, maker-scaffold04769-augustus-gene-0.18, maker-scaffold04770-augustus-gene-0.22, maker-scaffold04805-augustus-gene-0.10, maker-scaffold04816-augustus-gene-0.21, maker-scaffold04828-snap-gene-0.23, maker-scaffold04837-snap-gene-0.22, maker-scaffold04841-augustus-gene-0.17, maker-scaffold04851-augustus-gene-0.19, maker-scaffold04854-snap-gene-0.14, maker-scaffold04868-snap-gene-0.17, maker-scaffold04874-augustus-gene-0.8, maker-scaffold04875-augustus-gene-0.15, maker-scaffold04884-augustus-gene-0.19, maker-scaffold04915-augustus-gene-0.6, maker-scaffold04943-snap-gene-0.22, maker-scaffold04945-augustus-gene-0.14, maker-scaffold04954-snap-gene-0.19, maker-scaffold04960-augustus-gene-0.22, maker-scaffold04980-augustus-gene-0.7, maker-scaffold04996-augustus-gene-0.20, maker-scaffold04999-augustus-gene-0.19,
maker-scaffold05001-augustus-gene-0.10, maker-scaffold05013-augustus-gene-0.7, maker-scaffold05014-augustus-gene-0.16, maker-scaffold05018-augustus-gene-0.18, maker-scaffold05033-augustus-gene-0.14, maker-scaffold05039-augustus-gene-0.16, maker-scaffold05044-snap-gene-0.26, maker-scaffold05055-snap-gene-0.10, maker-scaffold05076-augustus-gene-0.11, maker-scaffold05092-snap-gene-0.21, maker-scaffold05096-snap-gene-0.12, maker-scaffold05126-augustus-gene-0.11, maker-scaffold05168-augustus-gene-0.18, maker-scaffold05179-augustus-gene-0.18, maker-scaffold05185-augustus-gene-0.8, maker-scaffold05203-augustus-gene-0.12, maker-scaffold05209-augustus-gene-0.13, maker-scaffold05209-snap-gene-0.14, maker-scaffold05224-augustus-gene-0.17, maker-scaffold05228-augustus-gene-0.14, maker-scaffold05271-snap-gene-0.17, maker-scaffold05277-augustus-gene-0.8, maker-scaffold05282-snap-gene-0.24, maker-scaffold05284-snap-gene-0.20, maker-scaffold05289-augustus-gene-0.22,
maker-scaffold05291-augustus-gene-0.16, maker-scaffold05311-augustus-gene-0.9, maker-scaffold05312-augustus-gene-0.10, maker-scaffold05314-augustus-gene-0.17, maker-scaffold05333-snap-gene-0.22, maker-scaffold05333-snap-gene-0.24, maker-scaffold05335-augustus-gene-0.14, maker-scaffold05339-snap-gene-0.12, maker-scaffold05342-augustus-gene-0.13, maker-scaffold05361-augustus-gene-0.16, maker-scaffold05373-augustus-gene-0.13, maker-scaffold05379-snap-gene-0.16, maker-scaffold05396-augustus-gene-0.19, maker-scaffold05396-augustus-gene-0.20, maker-scaffold05409-augustus-gene-0.15, maker-scaffold05416-snap-gene-0.19, maker-scaffold05419-snap-gene-0.10, maker-scaffold05420-augustus-gene-0.11, maker-scaffold05432-augustus-gene-0.13, maker-scaffold05435-snap-gene-0.20, maker-scaffold05450-augustus-gene-0.11, maker-scaffold05474-snap-gene-0.11, maker-scaffold05533-augustus-gene-0.5, maker-scaffold05537-augustus-gene-0.12, maker-scaffold05544-augustus-gene-0.8,
maker-scaffold05545-augustus-gene-0.14, maker-scaffold05588-augustus-gene-0.18, maker-scaffold05612-snap-gene-0.12, maker-scaffold05615-snap-gene-0.14, maker-scaffold05619-snap-gene-0.15, maker-scaffold05630-snap-gene-0.12, maker-scaffold05636-augustus-gene-0.11, maker-scaffold05642-augustus-gene-0.15, maker-scaffold05662-snap-gene-0.18, maker-scaffold05683-snap-gene-0.15, maker-scaffold05712-augustus-gene-0.10, maker-scaffold05730-snap-gene-0.21, maker-scaffold05744-snap-gene-0.18, maker-scaffold05749-snap-gene-0.12, maker-scaffold05754-snap-gene-0.15, maker-scaffold05789-snap-gene-0.17, maker-scaffold05797-snap-gene-0.7, maker-scaffold05798-snap-gene-0.10, maker-scaffold05802-augustus-gene-0.12, maker-scaffold05835-augustus-gene-0.14, maker-scaffold05839-snap-gene-0.17, maker-scaffold05842-snap-gene-0.14, maker-scaffold05857-augustus-gene-0.13, maker-scaffold05864-augustus-gene-0.20, maker-scaffold05869-augustus-gene-0.21,
maker-scaffold05903-augustus-gene-0.21, maker-scaffold05903-snap-gene-0.22, maker-scaffold05904-augustus-gene-0.20, maker-scaffold05911-snap-gene-0.17, maker-scaffold05928-augustus-gene-0.14, maker-scaffold05965-augustus-gene-0.12, maker-scaffold05975-augustus-gene-0.13, maker-scaffold05982-snap-gene-0.22, maker-scaffold06007-snap-gene-0.23, maker-scaffold06012-augustus-gene-0.14, maker-scaffold06013-augustus-gene-0.13, maker-scaffold06017-snap-gene-0.19, maker-scaffold06023-snap-gene-0.9, maker-scaffold06036-augustus-gene-0.10, maker-scaffold06049-snap-gene-0.13, maker-scaffold06051-augustus-gene-0.14, maker-scaffold06056-snap-gene-0.21, maker-scaffold06072-snap-gene-0.14, maker-scaffold06082-augustus-gene-0.16, maker-scaffold06102-snap-gene-0.14, maker-scaffold06103-snap-gene-0.13, maker-scaffold06130-augustus-gene-0.11, maker-scaffold06138-snap-gene-0.14, maker-scaffold06143-snap-gene-0.16, maker-scaffold06160-augustus-gene-0.16,
maker-scaffold06186-augustus-gene-0.14, maker-scaffold06186-snap-gene-0.18, maker-scaffold06202-snap-gene-0.13, maker-scaffold06241-snap-gene-0.12, maker-scaffold06246-augustus-gene-0.10, maker-scaffold06256-snap-gene-0.15, maker-scaffold06261-augustus-gene-0.11, maker-scaffold06262-snap-gene-0.16, maker-scaffold06289-augustus-gene-0.8, maker-scaffold06320-augustus-gene-0.9, maker-scaffold06323-snap-gene-0.15, maker-scaffold06360-augustus-gene-0.17, maker-scaffold06375-snap-gene-0.19, maker-scaffold06382-augustus-gene-0.13, maker-scaffold06395-snap-gene-0.12, maker-scaffold06405-augustus-gene-0.6, maker-scaffold06411-snap-gene-0.12, maker-scaffold06412-snap-gene-0.19, maker-scaffold06415-augustus-gene-0.17, maker-scaffold06436-snap-gene-0.14, maker-scaffold06444-augustus-gene-0.12, maker-scaffold06446-augustus-gene-0.6, maker-scaffold06447-snap-gene-0.16, maker-scaffold06451-snap-gene-0.23, maker-scaffold06455-snap-gene-0.18,
maker-scaffold06468-augustus-gene-0.17, maker-scaffold06515-snap-gene-0.17, maker-scaffold06532-augustus-gene-0.19, maker-scaffold06562-snap-gene-0.23, maker-scaffold06573-snap-gene-0.12, maker-scaffold06591-augustus-gene-0.9, maker-scaffold06620-augustus-gene-0.11, maker-scaffold06628-augustus-gene-0.15, maker-scaffold06642-snap-gene-0.11, maker-scaffold06665-augustus-gene-0.11, maker-scaffold06681-snap-gene-0.11, maker-scaffold06689-augustus-gene-0.13, maker-scaffold06695-snap-gene-0.15, maker-scaffold06747-snap-gene-0.10, maker-scaffold06751-snap-gene-0.11, maker-scaffold06781-augustus-gene-0.23, maker-scaffold06799-augustus-gene-0.22, maker-scaffold06810-snap-gene-0.20, maker-scaffold06835-snap-gene-0.20, maker-scaffold06842-snap-gene-0.10, maker-scaffold06871-snap-gene-0.27, maker-scaffold06890-snap-gene-0.9, maker-scaffold06900-augustus-gene-0.12, maker-scaffold06906-snap-gene-0.18, maker-scaffold06932-augustus-gene-0.9,
maker-scaffold06958-augustus-gene-0.8, maker-scaffold06968-snap-gene-0.18, maker-scaffold06972-augustus-gene-0.4, maker-scaffold06980-augustus-gene-0.6, maker-scaffold07005-augustus-gene-0.14, maker-scaffold07006-snap-gene-0.15, maker-scaffold07038-snap-gene-0.16, maker-scaffold07040-augustus-gene-0.11, maker-scaffold07044-snap-gene-0.11, maker-scaffold07052-snap-gene-0.17, maker-scaffold07053-augustus-gene-0.16, maker-scaffold07066-augustus-gene-0.15, maker-scaffold07068-augustus-gene-0.13, maker-scaffold07115-augustus-gene-0.6, maker-scaffold07122-augustus-gene-0.12, maker-scaffold07155-snap-gene-0.14, maker-scaffold07161-snap-gene-0.15, maker-scaffold07178-augustus-gene-0.12, maker-scaffold07219-augustus-gene-0.9, maker-scaffold07241-augustus-gene-0.11, maker-scaffold07242-snap-gene-0.8, maker-scaffold07302-snap-gene-0.12, maker-scaffold07307-snap-gene-0.13, maker-scaffold07308-snap-gene-0.10, maker-scaffold07377-snap-gene-0.16,
maker-scaffold07390-snap-gene-0.6, maker-scaffold07399-snap-gene-0.9, maker-scaffold07407-augustus-gene-0.9, maker-scaffold07420-augustus-gene-0.8, maker-scaffold07443-snap-gene-0.9, maker-scaffold07457-augustus-gene-0.9, maker-scaffold07459-augustus-gene-0.8, maker-scaffold07473-snap-gene-0.12, maker-scaffold07478-augustus-gene-0.12, maker-scaffold07528-augustus-gene-0.20, maker-scaffold07528-augustus-gene-0.21, maker-scaffold07543-augustus-gene-0.9, maker-scaffold07554-snap-gene-0.6, maker-scaffold07555-snap-gene-0.11, maker-scaffold07559-snap-gene-0.17, maker-scaffold07562-snap-gene-0.8, maker-scaffold07568-augustus-gene-0.15, maker-scaffold07571-snap-gene-0.12, maker-scaffold07572-augustus-gene-0.13, maker-scaffold07599-augustus-gene-0.6, maker-scaffold07626-snap-gene-0.7, maker-scaffold07633-augustus-gene-0.15, maker-scaffold07644-snap-gene-0.12, maker-scaffold07661-augustus-gene-0.12, maker-scaffold07666-snap-gene-0.15,
maker-scaffold07693-augustus-gene-0.16, maker-scaffold07728-snap-gene-0.13, maker-scaffold07732-augustus-gene-0.4, maker-scaffold07754-augustus-gene-0.5, maker-scaffold07758-augustus-gene-0.10, maker-scaffold07766-augustus-gene-0.10, maker-scaffold07767-augustus-gene-0.5, maker-scaffold07778-snap-gene-0.20, maker-scaffold07797-snap-gene-0.9, maker-scaffold07808-snap-gene-0.17, maker-scaffold07824-augustus-gene-0.2, maker-scaffold07825-snap-gene-0.10, maker-scaffold07827-snap-gene-0.15, maker-scaffold07833-snap-gene-0.15, maker-scaffold07835-snap-gene-0.14, maker-scaffold07847-augustus-gene-0.7, maker-scaffold07860-augustus-gene-0.8, maker-scaffold07864-augustus-gene-0.21, maker-scaffold07885-augustus-gene-0.6, maker-scaffold07887-augustus-gene-0.12, maker-scaffold07949-snap-gene-0.12, maker-scaffold07964-snap-gene-0.13, maker-scaffold07970-augustus-gene-0.6, maker-scaffold07980-snap-gene-0.16, maker-scaffold07994-snap-gene-0.18,
maker-scaffold07995-snap-gene-0.10, maker-scaffold08029-snap-gene-0.17, maker-scaffold08031-augustus-gene-0.5, maker-scaffold08056-snap-gene-0.12, maker-scaffold08064-augustus-gene-0.13, maker-scaffold08071-augustus-gene-0.13, maker-scaffold08083-snap-gene-0.5, maker-scaffold08098-snap-gene-0.6, maker-scaffold08106-snap-gene-0.9, maker-scaffold08111-snap-gene-0.10, maker-scaffold08126-augustus-gene-0.7, maker-scaffold08149-augustus-gene-0.6, maker-scaffold08170-augustus-gene-0.14, maker-scaffold08173-snap-gene-0.10, maker-scaffold08196-snap-gene-0.10, maker-scaffold08197-augustus-gene-0.9, maker-scaffold08201-snap-gene-0.8, maker-scaffold08222-augustus-gene-0.10, maker-scaffold08230-snap-gene-0.8, maker-scaffold08237-augustus-gene-0.11, maker-scaffold08241-augustus-gene-0.6, maker-scaffold08258-snap-gene-0.18, maker-scaffold08277-augustus-gene-0.8, maker-scaffold08279-snap-gene-0.14, maker-scaffold08299-augustus-gene-0.10,
maker-scaffold08300-augustus-gene-0.9, maker-scaffold08320-augustus-gene-0.13, maker-scaffold08326-augustus-gene-0.6, maker-scaffold08329-snap-gene-0.17, maker-scaffold08332-augustus-gene-0.9, maker-scaffold08405-augustus-gene-0.11, maker-scaffold08419-snap-gene-0.9, maker-scaffold08460-augustus-gene-0.4, maker-scaffold08480-snap-gene-0.2, maker-scaffold08510-augustus-gene-0.13, maker-scaffold08538-augustus-gene-0.11, maker-scaffold08539-snap-gene-0.14, maker-scaffold08580-snap-gene-0.12, maker-scaffold08593-snap-gene-0.13, maker-scaffold08690-augustus-gene-0.6, maker-scaffold08702-snap-gene-0.17, maker-scaffold08732-snap-gene-0.8, maker-scaffold08816-snap-gene-0.14, maker-scaffold08819-snap-gene-0.12, maker-scaffold08824-augustus-gene-0.9, maker-scaffold08826-snap-gene-0.14, maker-scaffold08828-snap-gene-0.8, maker-scaffold08851-snap-gene-0.12, maker-scaffold08869-augustus-gene-0.11, maker-scaffold08869-snap-gene-0.13,
maker-scaffold08872-augustus-gene-0.11, maker-scaffold08886-augustus-gene-0.8, maker-scaffold08888-snap-gene-0.9, maker-scaffold08925-snap-gene-0.11, maker-scaffold08950-augustus-gene-0.4, maker-scaffold08960-augustus-gene-0.6, maker-scaffold08976-snap-gene-0.11, maker-scaffold08981-snap-gene-0.7, maker-scaffold09015-augustus-gene-0.10, maker-scaffold09059-snap-gene-0.18, maker-scaffold09069-augustus-gene-0.9, maker-scaffold09082-augustus-gene-0.12, maker-scaffold09084-snap-gene-0.6, maker-scaffold09094-snap-gene-0.14, maker-scaffold09096-snap-gene-0.15, maker-scaffold09100-augustus-gene-0.7, maker-scaffold09123-snap-gene-0.17, maker-scaffold09142-snap-gene-0.8, maker-scaffold09199-augustus-gene-0.12, maker-scaffold09268-augustus-gene-0.3, maker-scaffold09272-snap-gene-0.14, maker-scaffold09312-augustus-gene-0.11, maker-scaffold09312-snap-gene-0.15, maker-scaffold09316-augustus-gene-0.7, maker-scaffold09316-snap-gene-0.10,
maker-scaffold09364-augustus-gene-0.6, maker-scaffold09380-augustus-gene-0.11, maker-scaffold09380-snap-gene-0.12, maker-scaffold09398-snap-gene-0.8, maker-scaffold09399-augustus-gene-0.10, maker-scaffold09407-snap-gene-0.5, maker-scaffold09409-augustus-gene-0.6, maker-scaffold09412-snap-gene-0.15, maker-scaffold09463-augustus-gene-0.8, maker-scaffold09481-augustus-gene-0.6, maker-scaffold09542-snap-gene-0.5, maker-scaffold09544-augustus-gene-0.10, maker-scaffold09544-augustus-gene-0.9, maker-scaffold09581-snap-gene-0.12, maker-scaffold09606-snap-gene-0.16, maker-scaffold09622-snap-gene-0.9, maker-scaffold09633-augustus-gene-0.11, maker-scaffold09635-augustus-gene-0.12, maker-scaffold09655-augustus-gene-0.10, maker-scaffold09667-augustus-gene-0.8, maker-scaffold09682-augustus-gene-0.5, maker-scaffold09688-snap-gene-0.7, maker-scaffold09726-augustus-gene-0.10, maker-scaffold09757-snap-gene-0.6, maker-scaffold09765-augustus-gene-0.9,
maker-scaffold09786-augustus-gene-0.7, maker-scaffold09814-snap-gene-0.13, maker-scaffold09828-snap-gene-0.5, maker-scaffold09851-augustus-gene-0.12, maker-scaffold09852-snap-gene-0.10, maker-scaffold09854-snap-gene-0.12, maker-scaffold09862-snap-gene-0.8, maker-scaffold09865-augustus-gene-0.10, maker-scaffold09919-augustus-gene-0.9, maker-scaffold09933-snap-gene-0.11, maker-scaffold09967-augustus-gene-0.8, maker-scaffold09977-snap-gene-0.15, maker-scaffold10033-augustus-gene-0.9, maker-scaffold10062-snap-gene-0.11, maker-scaffold10120-augustus-gene-0.14, maker-scaffold10170-snap-gene-0.6, maker-scaffold10180-snap-gene-0.8, maker-scaffold10184-snap-gene-0.10, maker-scaffold10196-augustus-gene-0.14, maker-scaffold10290-snap-gene-0.9, maker-scaffold10296-augustus-gene-0.6, maker-scaffold10303-snap-gene-0.12, maker-scaffold10305-augustus-gene-0.10, maker-scaffold10348-snap-gene-0.10, maker-scaffold10349-snap-gene-0.13,
maker-scaffold10404-augustus-gene-0.3, maker-scaffold10427-snap-gene-0.11, maker-scaffold10436-snap-gene-0.8, maker-scaffold10482-snap-gene-0.4, maker-scaffold10516-snap-gene-0.13, maker-scaffold10535-snap-gene-0.24, maker-scaffold10539-snap-gene-0.6, maker-scaffold10544-augustus-gene-0.3, maker-scaffold10579-augustus-gene-0.4, maker-scaffold10580-snap-gene-0.12, maker-scaffold10591-augustus-gene-0.10, maker-scaffold10619-snap-gene-0.11, maker-scaffold10620-snap-gene-0.5, maker-scaffold10639-snap-gene-0.12, maker-scaffold10651-augustus-gene-0.7, maker-scaffold10716-augustus-gene-0.6, maker-scaffold10744-augustus-gene-0.8, maker-scaffold10787-snap-gene-0.7, maker-scaffold10801-snap-gene-0.8, maker-scaffold10840-augustus-gene-0.8, maker-scaffold11002-snap-gene-0.9, maker-scaffold11057-snap-gene-0.9, maker-scaffold11085-augustus-gene-0.8, maker-scaffold11086-augustus-gene-0.10, maker-scaffold11171-snap-gene-0.9,
maker-scaffold11194-augustus-gene-0.4, maker-scaffold11217-augustus-gene-0.8, maker-scaffold11237-snap-gene-0.9, maker-scaffold11285-augustus-gene-0.5, maker-scaffold11314-augustus-gene-0.5, maker-scaffold11321-snap-gene-0.6, maker-scaffold11342-augustus-gene-0.5, maker-scaffold11403-augustus-gene-0.8, maker-scaffold11425-snap-gene-0.6, maker-scaffold11430-snap-gene-0.8, maker-scaffold11432-snap-gene-0.8, maker-scaffold11450-snap-gene-0.6, maker-scaffold11497-augustus-gene-0.7, maker-scaffold11540-augustus-gene-0.6, maker-scaffold11556-augustus-gene-0.5, maker-scaffold11605-snap-gene-0.13, maker-scaffold11640-augustus-gene-0.5, maker-scaffold11641-snap-gene-0.9, maker-scaffold11695-augustus-gene-0.4, maker-scaffold11722-augustus-gene-0.7, maker-scaffold11740-snap-gene-0.8, maker-scaffold11791-augustus-gene-0.2, maker-scaffold11797-augustus-gene-0.7, maker-scaffold11897-augustus-gene-0.9, maker-scaffold11927-augustus-gene-0.5,
maker-scaffold12010-augustus-gene-0.5, maker-scaffold12041-augustus-gene-0.11, maker-scaffold12052-augustus-gene-0.5, maker-scaffold12075-snap-gene-0.4, maker-scaffold12090-snap-gene-0.6, maker-scaffold12150-snap-gene-0.10, maker-scaffold12173-augustus-gene-0.10, maker-scaffold12206-augustus-gene-0.5, maker-scaffold12215-snap-gene-0.12, maker-scaffold12257-augustus-gene-0.4, maker-scaffold12279-snap-gene-0.4, maker-scaffold12295-snap-gene-0.9, maker-scaffold12297-snap-gene-0.7, maker-scaffold12299-augustus-gene-0.7, maker-scaffold12305-snap-gene-0.9, maker-scaffold12346-snap-gene-0.8, maker-scaffold12356-snap-gene-0.3, maker-scaffold12416-snap-gene-0.10, maker-scaffold12425-snap-gene-0.11, maker-scaffold12445-snap-gene-0.13, maker-scaffold12487-augustus-gene-0.5, maker-scaffold12548-augustus-gene-0.4, maker-scaffold12552-snap-gene-0.4, maker-scaffold12634-snap-gene-0.6, maker-scaffold12678-snap-gene-0.9,
maker-scaffold12857-snap-gene-0.2, maker-scaffold12868-snap-gene-0.6, maker-scaffold12898-augustus-gene-0.7, maker-scaffold12937-augustus-gene-0.6, maker-scaffold12956-augustus-gene-0.11, maker-scaffold13019-augustus-gene-0.6, maker-scaffold13030-snap-gene-0.3, maker-scaffold13106-augustus-gene-0.4, maker-scaffold13124-snap-gene-0.8, maker-scaffold13248-augustus-gene-0.4, maker-scaffold13264-augustus-gene-0.6, maker-scaffold13334-snap-gene-0.6, maker-scaffold13349-snap-gene-0.7, maker-scaffold13361-augustus-gene-0.4, maker-scaffold13446-snap-gene-0.5, maker-scaffold13447-augustus-gene-0.8, maker-scaffold13469-snap-gene-0.9, maker-scaffold13522-snap-gene-0.4, maker-scaffold13540-augustus-gene-0.6, maker-scaffold13576-augustus-gene-0.9, maker-scaffold13594-augustus-gene-0.7, maker-scaffold13625-augustus-gene-0.4, maker-scaffold13648-snap-gene-0.7, maker-scaffold13653-snap-gene-0.6, maker-scaffold13653-snap-gene-0.7
